Glycolysis in Wansuia hejianensis NSJ-29

Genome GCF_014337215.1 (Clostridia); 12 of 18 orthologous groups present.

- Pgi, Glucose-6-phosphate isomerase (COG0166; EC 5.3.1.9): H9Q79_RS13110 (WP_118646669.1, 449 aa)
- OxdD, Oxalate decarboxylase/archaeal phosphoglucose isomerase (COG2140; EC 5.3.1.9): H9Q79_RS11455 (WP_118644189.1, 108 aa), H9Q79_RS11505 (WP_118644171.1, 191 aa)
- PfkA, 6-phosphofructokinase, ATP- or PPi-dependent (COG0205; EC 2.7.1.11;EC 2.7.1.90): H9Q79_RS04180 (WP_249329250.1, 404 aa), H9Q79_RS06925 (WP_249329512.1, 404 aa), H9Q79_RS09625 (WP_118647406.1, 359 aa), H9Q79_RS10125 (WP_249329705.1, 330 aa), H9Q79_RS12290 (WP_249328393.1, 330 aa), H9Q79_RS15190 (WP_249328673.1, 415 aa)
- RbsK, 6-phosphofructokinase, ribokinase family (COG0524; EC 2.7.1.11): H9Q79_RS00440 (WP_118645411.1, 314 aa), H9Q79_RS05765 (WP_249329385.1, 377 aa), H9Q79_RS08195 (WP_249329603.1, 340 aa), H9Q79_RS09725 (WP_118647440.1, 307 aa), H9Q79_RS12000 (WP_249328367.1, 344 aa), H9Q79_RS12475 (WP_118643516.1, 290 aa), H9Q79_RS17680 (WP_118644614.1, 340 aa), H9Q79_RS17685 (WP_249328859.1, 341 aa)
- Fba, Fructose bisphosphate aldolase, class II (COG0191; EC 4.1.2.13): H9Q79_RS05770 (WP_118643929.1, 310 aa), H9Q79_RS06920 (WP_118646503.1, 311 aa), H9Q79_RS08695 (WP_118643129.1, 287 aa), H9Q79_RS12010 (WP_249328369.1, 288 aa), H9Q79_RS17070 (WP_118646731.1, 272 aa), H9Q79_RS17170 (WP_118648716.1, 283 aa)
- TpiA, Triosephosphate isomerase (COG0149; EC 5.3.1.1): H9Q79_RS00940 (WP_118648431.1, 249 aa), H9Q79_RS12355 (WP_249328400.1, 260 aa)
- GapA, Glyceraldehyde-3-phosphate dehydrogenase (COG0057; EC 1.2.1.12): H9Q79_RS00930 (WP_118648429.1, 339 aa)
- Pgk, 3-phosphoglycerate kinase (COG0126; EC 2.7.2.3): H9Q79_RS00935 (WP_249329012.1, 401 aa)
- GpmI, Phosphoglycerate mutase, BPG-independent (COG0696; EC 5.4.2.12): H9Q79_RS02180 (WP_118642400.1, 517 aa)
- ApgM, Phosphoglycerate mutase, BPG-independent, archaeal type (COG3635; EC 5.4.2.12): H9Q79_RS15065 (WP_118647633.1, 400 aa)
- Eno, Enolase (COG0148; EC 4.2.1.11): H9Q79_RS02205 (WP_249329118.1, 440 aa)
- PykF, Pyruvate kinase (COG0469; EC 2.7.1.40): H9Q79_RS16825 (WP_249328772.1, 478 aa)
Not found in this genome: Glk (COG0837), Hxk (COG5026), Pfk2 (COG4809), Fba1 (COG3588), FbaB (COG1830), GpmA (COG0588)
